Sulfur metabolism in unclassified Leptotrichia (metagenomic species pangenome msp_1786)
Subsystem of Gut microbiome atlas model msp_1786, a genome-scale metabolic model of unclassified Leptotrichia (metagenomic species pangenome msp_1786). It holds 5 reactions.
The model file names no subsystems; reactions are grouped by the subsystem or pathway that their identifiers have in BiGG, VMH, KEGG or MetaCyc, so a group may be only a fragment of its pathway.

- H2O + 3-phosphoadenylylsulfate → Phosphate + H+ + APS in the cytosol. 3'-Phospho-5'-adenylyl sulfate 3'(2')-phosphohydrolase (EC 3.1.3.7), no gene assigned.
- APS + FADH2 → FAD + AMP + Sulfite in the cytosol. AMP,sulfite:(FAD) oxidoreductase (EC 1.8.99.2), no gene assigned.
- 3 NADPH + 4 H+ + Sulfite → 3 H2O + 3 NADP + H2S in the cytosol. hydrogen-sulfide:NADP+ oxidoreductase (EC 1.8.1.2, 1.8.2.2), no gene assigned.
- 6 H+ + Sulfite + 6 Reducedferredoxin → 3 H2O + H2S + 6 Oxidizedferredoxin in the cytosol. Hydrogen-sulfide:ferredoxin oxidoreductase (EC 1.8.7.1), no gene assigned.
- H2O + Homocysteine → NH3 + 2-Oxobutyrate + H2S in the cytosol. L-Homocysteine hydrogen-sulfide-lyase (deaminating) (EC 4.4.1.2), no gene assigned.